L-phenylalanine biosynthesis in Mycolicibacterium agri

Class: Amino-acid biosynthesis. Proteins placed by automatic annotation (unreviewed entries).

Sub-pathway: phenylpyruvate from prephenate
Step 1 of 1: prephenate dehydratase (EC 4.2.1.51). Genes: pheA (CQY20_13080, A0A2A7N3A0)
  prephenate + H(+) = 3-phenylpyruvate + CO2 + H2O [RHEA:21648]
